Coenzyme metabolism > S-adenosyl methionine (SAM) cycle > S-adenosyl homocysteine hydrolase
Trifolium pratense, MapMan bin assignment (PLAZA 5.0)

Identifier: 7.3.2
Parent bin: Coenzyme metabolism > S-adenosyl methionine (SAM) cycle

Genes assigned to this bin (2):
- TPR.G25381
- TPR.G11821
